L-methionine biosynthesis via de novo pathway in Neosynechococcus sphagnicola sy1

Class: Amino-acid biosynthesis. Proteins placed by automatic annotation (unreviewed entries).

Sub-pathway: L-homoserine from L-aspartate
Step 2 of 3: aspartate-semialdehyde dehydrogenase (EC 1.2.1.11). Genes: asd (DO97_11080, A0A098TK79)
  L-aspartate 4-semialdehyde + phosphate + NADP(+) = 4-phospho-L-aspartate + NADPH + H(+) [RHEA:24284]
Step 3 of 3: homoserine dehydrogenase (EC 1.1.1.3). Genes: DO97_08515 (A0A098TKP7)
  L-homoserine + NADP(+) = L-aspartate 4-semialdehyde + NADPH + H(+) [RHEA:15761]
